One subsystem of Gut microbiome atlas model msp_1053, a genome-scale metabolic model of unclassified Clostridiales Family XIII. Incertae Sedis (metagenomic species pangenome msp_1053): 8 reactions.
The model file names no subsystems; reactions are grouped by the subsystem or pathway that their identifiers have in BiGG, VMH, KEGG or MetaCyc, so a group may be only a fragment of its pathway.

reaction | equation | compartment | EC | gene rule | PMID
L-Phenylalanine:2-oxoglutarate aminotransferase | 2-Oxoglutarate + L-Phenylalanine ⇌ L-Glutamate + Phenylpyruvate | cytosol | 2.6.1.1, 2.6.1.1, 2.6.1.9, 2.6.1.5, 2.6.1.57, 2.6.1.58, 2.6.1.9 | - | -
N-Benzoylglycine amidohydrolase | H2O + Hippurate ⇌ Glycine + Benzoate | cytosol | 3.5.1.32 | - | -
S-Adenosyl-L-methionine:caffeoyl-CoA 3-O-methyltransferase | S-Adenosyl-L-methionine + Caffeoyl-CoA → S-Adenosyl-homocysteine + H+ + Feruloyl-CoA | cytosol | 2.1.1.104 | - | -
Phenylpropanoate:NAD+ delta2-oxidoreductase | NADH + H+ + (E)-Cinnamate → NAD + Phenylpropanoate | cytosol | 1.3.1.31 | - | -
Phenylacetate:CoA ligase | ATP + CoA + PACT → PPi + AMP + Phenylacetyl-CoA | cytosol | 6.2.1.30 | - | -
Phenethylamine:oxygen oxidoreductase (deaminating) | H2O + O2 + Phenethylamine → NH3 + H2O2 + alpha-Tolualdehyde | cytosol | 1.4.3.21, 1.4.3.4, 1.4.3.6 | - | -
Acetyl-CoA:D-amino-acid N-acetyltransferase | Acetyl-CoA + D-Phenylalanine → CoA + H+ + N-Acetyl-D-phenylalanine | cytosol | 2.3.1.36 | - | -
(S)-3-hydroxyacyl-CoA:NAD+ oxidoreductase | NADH + H+ + 3-Oxoadipyl-CoA → NAD + (3S)-3-Hydroxyadipyl-CoA | cytosol | 1.1.1.35 | - | -

Subsystem: Phenylalanine metabolism